One subsystem of ecModel (Yeast-Species-GEMs, ec_Tetrapisispora_blattae_GEM), a genome-scale metabolic model of Henningerozyma blattae: 10 reactions and 2 genes.

reaction | equation | compartment | EC | gene rule | PMID
fatty acyl-CoA transport via ABC system (C12:0) | ATP [cytoplasm] + H2O [cytoplasm] + lauroyl-CoA [cytoplasm] → ADP [cytoplasm] + H+ [cytoplasm] + lauroyl-CoA [peroxisome] + phosphate [cytoplasm] | several | - | PXA2 [I2H6Z5_TETBL] and PXA1 [I2H0U0_TETBL] | -
fatty acyl-CoA transport via ABC system (C14:0) | ATP [cytoplasm] + H2O [cytoplasm] + myristoyl-CoA [cytoplasm] → ADP [cytoplasm] + H+ [cytoplasm] + myristoyl-CoA [peroxisome] + phosphate [cytoplasm] | several | - | PXA2 [I2H6Z5_TETBL] and PXA1 [I2H0U0_TETBL] | -
fatty acyl-CoA transport via ABC system (C16:0) | ATP [cytoplasm] + H2O [cytoplasm] + palmitoyl-CoA [cytoplasm] → ADP [cytoplasm] + H+ [cytoplasm] + palmitoyl-CoA [peroxisome] + phosphate [cytoplasm] | several | - | PXA2 [I2H6Z5_TETBL] and PXA1 [I2H0U0_TETBL] | -
fatty acyl-CoA transport via ABC system (C16:1) | ATP [cytoplasm] + H2O [cytoplasm] + palmitoleoyl-CoA(4-) [cytoplasm] → ADP [cytoplasm] + H+ [cytoplasm] + phosphate [cytoplasm] + palmitoleoyl-CoA(4-) [peroxisome] | several | - | PXA2 [I2H6Z5_TETBL] and PXA1 [I2H0U0_TETBL] | -
fatty acyl-CoA transport via ABC system (C18:0) | ATP [cytoplasm] + H2O [cytoplasm] + stearoyl-CoA [cytoplasm] → ADP [cytoplasm] + H+ [cytoplasm] + phosphate [cytoplasm] + stearoyl-CoA [peroxisome] | several | - | PXA2 [I2H6Z5_TETBL] and PXA1 [I2H0U0_TETBL] | -
fatty acyl-CoA transport via ABC system (C18:1) | ATP [cytoplasm] + H2O [cytoplasm] + oleoyl-CoA [cytoplasm] → ADP [cytoplasm] + H+ [cytoplasm] + oleoyl-CoA [peroxisome] + phosphate [cytoplasm] | several | - | PXA2 [I2H6Z5_TETBL] and PXA1 [I2H0U0_TETBL] | -
fatty acyl-CoA transport via ABC system (C20:0) | ATP [cytoplasm] + H2O [cytoplasm] + icosanoyl-CoA [cytoplasm] → ADP [cytoplasm] + H+ [cytoplasm] + phosphate [cytoplasm] + icosanoyl-CoA [peroxisome] | several | - | PXA2 [I2H6Z5_TETBL] and PXA1 [I2H0U0_TETBL] | -
fatty acyl-CoA transport via ABC system (C22:0) | ATP [cytoplasm] + H2O [cytoplasm] + docosanoyl-CoA [cytoplasm] → ADP [cytoplasm] + H+ [cytoplasm] + phosphate [cytoplasm] + docosanoyl-CoA [peroxisome] | several | - | PXA2 [I2H6Z5_TETBL] and PXA1 [I2H0U0_TETBL] | -
fatty acyl-CoA transport via ABC system (C24:0) | ATP [cytoplasm] + H2O [cytoplasm] + tetracosanoyl-CoA [cytoplasm] → ADP [cytoplasm] + H+ [cytoplasm] + phosphate [cytoplasm] + tetracosanoyl-CoA [peroxisome] | several | - | PXA2 [I2H6Z5_TETBL] and PXA1 [I2H0U0_TETBL] | -
fatty acyl-CoA transport via ABC system (C26:0) | ATP [cytoplasm] + H2O [cytoplasm] + hexacosanoyl-CoA [cytoplasm] → ADP [cytoplasm] + H+ [cytoplasm] + hexacosanoyl-CoA [peroxisome] + phosphate [cytoplasm] | several | - | PXA2 [I2H6Z5_TETBL] and PXA1 [I2H0U0_TETBL] | -

Genes: PXA2, PXA1

Subsystem: ABC transporters